Organism: Pseudomonas mangrovi. Proteins placed by automatic annotation (unreviewed entries).

Member: pyruvate, water dikinase (EC 2.7.9.2). Genes: DBO85_15215 (A0A2T5P7C3)
  pyruvate + ATP + H2O = phosphoenolpyruvate + AMP + phosphate + 2 H(+) [RHEA:11364]
Member: glucose-6-phosphate isomerase (EC 5.3.1.9). Genes: pgi (DBO85_11195, A0A2T5P879)
  alpha-D-glucose 6-phosphate = beta-D-fructose 6-phosphate [RHEA:11816]
Member: triose-phosphate isomerase (EC 5.3.1.1). Genes: tpiA (DBO85_11290, A0A2T5P876)
  D-glyceraldehyde 3-phosphate = dihydroxyacetone phosphate [RHEA:18585]
Member: phosphoenolpyruvate carboxykinase (ATP) (EC 4.1.1.49). Genes: pckA (DBO85_07095, A0A2T5PBB3)
  oxaloacetate + ATP = phosphoenolpyruvate + ADP + CO2 [RHEA:18617]

Pathway: gluconeogenesis (carbohydrate biosynthesis) in Pseudomonas mangrovi.
